L-lysine biosynthesis via DAP pathway in Hevea brasiliensis

Class: Amino-acid biosynthesis. Proteins placed by automatic annotation (unreviewed entries).

Sub-pathway: (S)-tetrahydrodipicolinate from L-aspartate
Step 1 of 4: homoserine dehydrogenase (EC 1.1.1.3). Genes: GH714_021573 (A0A6A6K6H8)
  L-homoserine + NADP(+) = L-aspartate 4-semialdehyde + NADPH + H(+) [RHEA:15761]
Step 1 of 4: aspartate kinase (EC 2.7.2.4). Genes: GH714_042872 (A0A6A6K1L9)
  L-aspartate + ATP = 4-phospho-L-aspartate + ADP [RHEA:23776]
Step 1 of 4: aspartate kinase (EC 2.7.2.4); homoserine dehydrogenase (EC 1.1.1.3). Genes: GH714_013408 (A0A6A6KND4)
  L-aspartate + ATP = 4-phospho-L-aspartate + ADP [RHEA:23776]
  L-homoserine + NADP(+) = L-aspartate 4-semialdehyde + NADPH + H(+) [RHEA:15761]
Step 2 of 4: aspartate-semialdehyde dehydrogenase (EC 1.2.1.11). Genes: GH714_042985 (A0A6A6K013)
  L-aspartate 4-semialdehyde + phosphate + NADP(+) = 4-phospho-L-aspartate + NADPH + H(+) [RHEA:24284]
Step 3 of 4: 4-hydroxy-tetrahydrodipicolinate synthase (EC 4.3.3.7). Genes: GH714_028200 (A0A6A6KRQ0), GH714_034887 (A0A6A6MJC9), GH714_034878 (A0A6A6MK29)
  L-aspartate 4-semialdehyde + pyruvate = (2S,4S)-4-hydroxy-2,3,4,5-tetrahydrodipicolinate + H2O + H(+) [RHEA:34171]

Sub-pathway: DL-2,6-diaminopimelate from LL-2,6-diaminopimelate
Step 1 of 1: diaminopimelate epimerase (EC 5.1.1.7). Genes: GH714_011902 (A0A6A6KIY5), GH714_011835 (A0A6A6KJW7)
  (2S,6S)-2,6-diaminopimelate = meso-2,6-diaminopimelate [RHEA:15393]

Not placed at a step:
Other members. Genes: GH714_013519 (A0A6A6KQZ1)
